Lipid metabolism > glycerolipid biosynthesis > phosphatidylethanolamine > lyso-phosphatidylethanolamine acyltransferase (LPEAT)
Vaccinium macrocarpon, MapMan bin assignment (PLAZA 5.0)

Identifier: 5.2.4.4
Parent bin: Lipid metabolism > glycerolipid biosynthesis > phosphatidylethanolamine

Genes assigned to this bin (1):
- vmacro21621
